Proline degradation in Pseudosulfitobacter pseudonitzschiae SMR1

Genome GCF_002222635.1 (Alphaproteobacteria); 2 of 2 orthologous groups present.

- AdhE, Succinate-semialdehyde dehydrogenase (COG1012; EC 1.2.1.16): SULPSESMR1_RS00150 (WP_089419005.1, 456 aa), SULPSESMR1_RS01370 (WP_089419213.1, 503 aa), SULPSESMR1_RS01385 (WP_089419216.1, 494 aa), SULPSESMR1_RS03220 (WP_089419536.1, 484 aa), SULPSESMR1_RS04405 (WP_089419723.1, 69 aa), SULPSESMR1_RS05590 (WP_089419925.1, 499 aa), SULPSESMR1_RS06660 (WP_089420115.1, 474 aa), SULPSESMR1_RS11055 (WP_089420872.1, 479 aa), SULPSESMR1_RS11320 (WP_089420918.1, 460 aa), SULPSESMR1_RS12195 (WP_089421072.1, 576 aa), SULPSESMR1_RS14295 (WP_089421424.1, 507 aa), SULPSESMR1_RS14375 (WP_089421439.1, 772 aa), SULPSESMR1_RS14495 (WP_089421463.1, 479 aa), SULPSESMR1_RS15220 (WP_089421629.1, 671 aa), SULPSESMR1_RS15520 (WP_198362808.1, 482 aa), SULPSESMR1_RS16860 (WP_089421919.1, 491 aa), SULPSESMR1_RS19810 (WP_089422803.1, 507 aa), SULPSESMR1_RS21260 (WP_089423072.1, 502 aa), SULPSESMR1_RS22660 (WP_089423335.1, 482 aa), SULPSESMR1_RS22905 (WP_089423381.1, 483 aa), SULPSESMR1_RS24250 (WP_089423600.1, 489 aa)
- PutA, Proline dehydrogenase (COG0506; EC 1.5.5.2): SULPSESMR1_RS10295 (WP_089422273.1, 1146 aa)
